One subsystem of EMBL GEMs Desulfitobacterium metallireducens DSM 15288 853 15A, a genome-scale metabolic model of Desulfitobacterium metallireducens DSM 15288 853 15A: 22 reactions and 31 genes.
The model file names no subsystems; reactions are grouped by the subsystem or pathway that their identifiers have in BiGG, VMH, KEGG or MetaCyc, so a group may be only a fragment of its pathway.

- D-Erythrose 4-phosphate + H2O + Phosphoenolpyruvate → 2-Dehydro-3-deoxy-D-arabino-heptonate 7-phosphate + Phosphate in the cytosol. 3-deoxy-D-arabino-heptulosonate 7-phosphate synthetase (EC 2.5.1.54), encoded by WP_006714973.1 or WP_006715287.1 or WP_006716184.1.
- 2-Dehydro-3-deoxy-D-arabino-heptonate 7-phosphate → 3-Dehydroquinate + Phosphate in the cytosol. 3-dehydroquinate synthase (EC 4.2.3.4), encoded by WP_006716040.1.
- 3-Dehydroquinate → 3-Dehydroshikimate + H2O in the cytosol. 3-dehydroquinate dehydratase, irreversible (EC 4.2.1.10), encoded by WP_006717459.1.
- 3-Dehydroshikimate + H+ + NADPH ⇌ NADP+ + Shikimate in the cytosol. Shikimate dehydrogenase (EC 1.1.1.282), encoded by WP_006716036.1.
- ATP + Shikimate → ADP + H+ + Shikimate 5-phosphate in the cytosol. Shikimate kinase (EC 2.7.1.71), encoded by WP_084553229.1.
- Phosphoenolpyruvate + Shikimate 5-phosphate ⇌ 5-O-(1-Carboxyvinyl)-3-phosphoshikimate + Phosphate in the cytosol. 3-phosphoshikimate 1-carboxyvinyltransferase (EC 2.5.1.19), encoded by WP_006716185.1 or WP_006716186.1.
- 5-O-(1-Carboxyvinyl)-3-phosphoshikimate → Chorismate + Phosphate in the cytosol. Chorismate synthase (EC 4.2.3.5), encoded by WP_006716038.1.
- Chorismate + L-Glutamine → Anthranilate + L-Glutamate + H+ + Pyruvate in the cytosol. Anthranilate synthase (EC 4.1.3.27), encoded by WP_006715148.1 or WP_006715792.1 or WP_006715793.1 or (WP_006715791.1 and WP_006715792.1).
- Anthranilate + 5-Phospho-alpha-D-ribose 1-diphosphate → Diphosphate + N-(5-Phospho-D-ribosyl)anthranilate in the cytosol. Anthranilate phosphoribosyltransferase (EC 2.4.2.18), encoded by WP_006715792.1 or WP_006715793.1.
- N-(5-Phospho-D-ribosyl)anthranilate → 1-(2-Carboxyphenylamino)-1-deoxy-D-ribulose 5-phosphate in the cytosol. Phosphoribosylanthranilate isomerase (irreversible) (EC 5.3.1.24), encoded by WP_006715794.1.
- 1-(2-Carboxyphenylamino)-1-deoxy-D-ribulose 5-phosphate + H+ → C'-(3-Indolyl)-glycerol 3-phosphate + CO2 + H2O in the cytosol. Indole-3-glycerol-phosphate synthase (EC 4.1.1.48), encoded by WP_006715795.1.
- C'-(3-Indolyl)-glycerol 3-phosphate + L-Serine → Glyceraldehyde 3-phosphate + H2O + L-Tryptophan in the cytosol. Tryptophan synthase (indoleglycerol phosphate) (EC 4.2.1.20), encoded by WP_006718974.1 and WP_006718976.1.
- C'-(3-Indolyl)-glycerol 3-phosphate → Glyceraldehyde 3-phosphate + Indole in the cytosol. Tryptophan synthase (indoleglycerol phosphate) (EC 4.2.1.20), encoded by WP_006718976.1.
- Indole + L-Serine → H2O + L-Tryptophan in the cytosol. Tryptophan synthase (indole) (EC 4.2.1.20), encoded by WP_006718974.1.
- 2-Oxoglutarate + L-Phenylalanine ⇌ L-Glutamate + Phenylpyruvate in the cytosol. Phenylalanine transaminase (EC 2.6.1.9), encoded by WP_006714982.1 or WP_006715067.1 or WP_006715675.1 or WP_006717066.1 or WP_006717979.1 or WP_006718547.1.
- 2-Oxoglutarate + L-Tyrosine ⇌ 3-(4-Hydroxyphenyl)pyruvate + L-Glutamate in the cytosol. Tyrosine transaminase (EC 2.6.1.1, 2.6.1.5, 2.6.1.57), encoded by WP_006714982.1 or WP_006715067.1 or WP_006715675.1 or WP_006717066.1 or WP_006717979.1 or WP_006718547.1.
- CoA + Phenylpyruvate + Ferredoxin (oxidized form 4:2) ⇌ CO2 + H+ + Phenylacetyl-CoA + Ferredoxin (reduced form 4:2) in the cytosol. Indolepyruvate ferredoxin oxidoreductase (phenylpyvurate), encoded by WP_006716110.1 and WP_006716111.1 and WP_006716112.1 and WP_006716113.1.
- CoA + Indolepyruvate + Ferredoxin (oxidized form 4:2) ⇌ CO2 + H+ + Ferredoxin (reduced form 4:2) + S-2-(indol-3-yl)acetyl-CoA in the cytosol. Indolepyruvate ferredoxin oxidoreductase, encoded by WP_006716110.1 and WP_006716111.1 and WP_006716112.1 and WP_006716113.1.
- Chorismate → Prephenate in the cytosol. Chorismate mutase (EC 5.4.99.5), encoded by WP_006715287.1 or WP_006715626.1 or WP_006716183.1 or WP_006716184.1 or WP_006716200.1.
- NAD+ + Prephenate → 3-(4-Hydroxyphenyl)pyruvate + CO2 + NADH in the cytosol. Prephenate dehydrogenase (EC 1.3.1.12), encoded by WP_006716185.1.
- H+ + Prephenate → CO2 + H2O + Phenylpyruvate in the cytosol. Prephenate dehydratase (EC 4.2.1.91), encoded by WP_006715626.1.
- H+ + Indolepyruvate ⇌ CO2 + Indole 3 acetaldehyde in the cytosol. Indole 3 pyruvate decarboxylase (EC 4.1.1.74), no gene assigned.

Genes: WP_006715792.1, WP_006715793.1, WP_006715148.1, WP_006715791.1, WP_006715287.1, WP_006715626.1, WP_006716183.1, WP_006716184.1, WP_006716200.1, WP_006716038.1, WP_006714973.1, WP_006716040.1, WP_006717459.1, WP_006715795.1, WP_006716110.1, WP_006716111.1, WP_006716112.1, WP_006716113.1, WP_006714982.1, WP_006715067.1, WP_006715675.1, WP_006717066.1, WP_006717979.1, WP_006718547.1, WP_006716185.1, WP_006715794.1, WP_006716186.1, WP_006716036.1, WP_084553229.1, WP_006718974.1, WP_006718976.1

Subsystem: Tyrosine, Tryptophan, and Phenylalanine Metabolism